Central Metabolism in Desulfocurvus vexinensis DSM 17965
Subsystem of EMBL GEMs Desulfocurvus vexinensis DSM 17965, a genome-scale metabolic model of Desulfocurvus vexinensis DSM 17965. It holds 3 reactions and 5 genes.
The model file names no subsystems; reactions are grouped by the subsystem or pathway that their identifiers have in BiGG, VMH, KEGG or MetaCyc, so a group may be only a fragment of its pathway.

reaction | equation | compartment | EC | gene rule | PMID
Isobutyryl-CoA mutase | Butanoyl-CoA ⇌ Isobutyryl-CoA | cytosol | 5.4.99.13 | - | -
Inositol 2-dehydrogenase | Myo-Inositol + NAD+ → H+ + NADH + 2-Inosose | cytosol | 1.1.1.18 | WP_028586451.1 | -
2-ketoglutarate ferredoxin oxidoreductase | 2-Oxoglutarate + CoA + Ferredoxin (oxidized form 4:2) → CO2 + H+ + Succinyl-CoA + Ferredoxin (reduced form 4:2) | cytosol | - | WP_028588545.1 and WP_028588546.1 and WP_028588547.1 and WP_084458382.1 | -